# Photosynthesis > photophosphorylation > ATP synthase complex > assembly > assembly factor (CGL160)

Organism: Utricularia gibba
Source: MapMan bin assignment (PLAZA 5.0)

Genes assigned to this bin (1):
- unitig_0.g2026

Identifier: 1.1.9.3.1
Parent bin: Photosynthesis > photophosphorylation > ATP synthase complex > assembly
